Organism: Lysobacter concretionis Ko07 = DSM 16239. Proteins placed by automatic annotation (unreviewed entries).

Sub-pathway: dUMP from dCTP (dUTP route)
Step 1 of 2: dCTP deaminase (EC 3.5.4.13). Genes: dcd (N792_06440, A0A0A0EP06)
  dCTP + H2O + H(+) = dUTP + NH4(+) [RHEA:22680]
Step 2 of 2: dUTP diphosphatase (EC 3.6.1.23). Genes: dut (N792_10875, A0A0A0EQ06)
  dUTP + H2O = dUMP + diphosphate + H(+) [RHEA:10248]

Pathway: dUMP biosynthesis (pyrimidine metabolism) in Lysobacter concretionis Ko07 = DSM 16239.
